Organism: Triticum dicoccoides
Source: MapMan bin assignment (PLAZA 5.0)

Genes assigned to this bin (2):
- LOC119286047 (beta-glucosidase-like SFR2, chloroplastic)
- TRIDC4BG022790

MapMan bin: Lipid metabolism > galactolipid and sulfolipid biosynthesis > galactolipid galactosyltransferase (SFR2)
Identifier: 5.3.4
Parent bin: Lipid metabolism > galactolipid and sulfolipid biosynthesis
